GDP-alpha-D-mannose biosynthesis in Cervus elaphus hippelaphus

Class: Nucleotide-sugar biosynthesis. Proteins placed by automatic annotation (unreviewed entries).

Sub-pathway: alpha-D-mannose 1-phosphate from D-fructose 6-phosphate
Step 1 of 2: mannose-6-phosphate isomerase (EC 5.3.1.8). Genes: Celaphus_00015355 (A0A212CSG0)
  D-mannose 6-phosphate = D-fructose 6-phosphate [RHEA:12356]
Step 2 of 2: phosphomannomutase (EC 5.4.2.8). Genes: Celaphus_00013752 (A0A212CD66), Celaphus_00006904 (A0A212CZD2)
  alpha-D-mannose 1-phosphate = D-mannose 6-phosphate [RHEA:11140]

Sub-pathway: GDP-alpha-D-mannose from alpha-D-mannose 1-phosphate (GTP route)
Step 1 of 1: mannose-1-phosphate guanylyltransferase (EC 2.7.7.13). Genes: Celaphus_00010562 (A0A212C937)
  alpha-D-mannose 1-phosphate + GTP + H(+) = GDP-alpha-D-mannose + diphosphate [RHEA:15229]
